Organism: Daucus carota
Source: MapMan bin assignment (PLAZA 5.0)

Genes assigned to this bin (22):
DCAR_021210, DCAR_012969, DCAR_014110, DCAR_014526, DCAR_012796, DCAR_001513, DCAR_008825, DCAR_028775, DCAR_009209, DCAR_002168, DCAR_008988, DCAR_002164, DCAR_028774, DCAR_002165, DCAR_013588, DCAR_014271, DCAR_006216, DCAR_002163, DCAR_004199, DCAR_028074, DCAR_019201, DCAR_002161

MapMan bin: Protein modification > phosphorylation > TKL protein kinase superfamily > G-Lectin protein kinase families > protein kinase (SD-2)
Identifier: 18.4.1.24.2
Parent bin: Protein modification > phosphorylation > TKL protein kinase superfamily > G-Lectin protein kinase families
